Organism: Pseudomonas kielensis. Proteins placed by automatic annotation (unreviewed entries).

Sub-pathway: L-valine from pyruvate
Step 1 of 4: acetolactate synthase (EC 2.2.1.6). Genes: H7995_20075 (A0A7X1GGT3), ilvN (H7995_20070, A0A7X1GH51)
  2 pyruvate + H(+) = (2S)-2-acetolactate + CO2 [RHEA:25249]
Step 2 of 4: ketol-acid reductoisomerase (NADP(+)) (EC 1.1.1.86); ketol-acid reductoisomerase [NAD(P)(+)] (EC 1.1.1.383). Genes: ilvC (H7995_20065, A0A7X1GGQ8)
  (2R)-2,3-dihydroxy-3-methylbutanoate + NADP(+) = (2S)-2-acetolactate + NADPH + H(+) [RHEA:22068]
  (2R,3R)-2,3-dihydroxy-3-methylpentanoate + NADP(+) = (S)-2-ethyl-2-hydroxy-3-oxobutanoate + NADPH + H(+) [RHEA:13493]
Step 3 of 4: dihydroxy-acid dehydratase (EC 4.2.1.9). Genes: ilvD (H7995_05105, A0A7X1GB53)
  (2R,3R)-2,3-dihydroxy-3-methylpentanoate = (S)-3-methyl-2-oxopentanoate + H2O [RHEA:27694]
  (2R)-2,3-dihydroxy-3-methylbutanoate = 3-methyl-2-oxobutanoate + H2O [RHEA:24809]
Step 4 of 4: branched-chain-amino-acid transaminase (EC 2.6.1.42). Genes: H7995_02310 (A0A7X1KVX9)
  L-isoleucine + 2-oxoglutarate = (S)-3-methyl-2-oxopentanoate + L-glutamate [RHEA:24801]
  L-valine + 2-oxoglutarate = 3-methyl-2-oxobutanoate + L-glutamate [RHEA:24813]
  L-leucine + 2-oxoglutarate = 4-methyl-2-oxopentanoate + L-glutamate [RHEA:18321]

Pathway: L-valine biosynthesis (amino-acid biosynthesis) in Pseudomonas kielensis.
